16S rRNA modification in Hankyongella ginsenosidimutans W1-2-3

Genome GCF_005144965.1 (Alphaproteobacteria); 9 of 16 orthologous groups present.

- RsmB, 16S rRNA C967 or C1407 C5-methylase, RsmB/RsmF family (COG0144; EC 2.1.1.176): E6W36_RS14695 (WP_222873064.1, 371 aa)
- RsmD, 16S rRNA G966 N2-methylase RsmD (COG0742; EC 2.1.1.171): E6W36_RS04585 (WP_222873900.1, 192 aa)
- RsmG, 16S rRNA G527 N7-methylase RsmG (COG0357; EC 2.1.1.170): E6W36_RS07190 (WP_222874194.1, 215 aa)
- RmsH, 16S rRNA C1402 N4-methylase RsmH (COG0275; EC 2.1.1.199): E6W36_RS02950 (WP_222873695.1, 316 aa)
- RsmI, 16S rRNA C1402 (ribose-2'-O) methylase RsmI (COG0313; EC 2.1.1.198): E6W36_RS03685 (WP_222873781.1, 281 aa)
- RimM, 16S rRNA maturation factor RimM (COG0806): E6W36_RS11840 (WP_222872710.1, 151 aa)
- RsuA, 16S rRNA U516 or 23S rRNA U2605 pseudouridylate synthase RsuA (COG1187; EC 5.4.99.19): E6W36_RS04580 (WP_222873899.1, 282 aa)
- YbeY, 16S rRNA maturation RNase YbeY (COG0319): E6W36_RS09365 (WP_222874447.1, 167 aa)
- RlmE, 16S rRNA U1369 methylase RlmE/FtsJ (COG0293): E6W36_RS14685 (WP_222873063.1, 235 aa)
Not found in this genome: RsmA (COG0030), RsmC (COG2813), RsmE (COG1385), IMP4 (COG2136), Nop10 (COG2260), Tsr3 (COG2042), GAR1 (COG3277)
